Pathway: Virion - Human immunodeficiency virus - Monopterus albus (swamp eel)
KEGG pathway malb03260
Organism: Monopterus albus (swamp eel) (Eukaryotes > Animals > Fishes > other Teleostei)
Derived from the reference map by orthology, which does not show that the pathway is active here.
Class: Genetic Information Processing > Information processing in viruses

Genes
109954136: C-C chemokine receptor type 5 [K04180]
cxcr4 (109972381): C-X-C chemokine receptor type 4 [K04189]
109974077: C-X-C chemokine receptor type 4 [K04189]
cd4-1 (109966202): T-cell surface glycoprotein CD4 [K06454]
